Pathway: Propanoate metabolism - Kosakonia styphnolobii
KEGG pathway ksy00640
Organism: Kosakonia styphnolobii (Prokaryotes > Bacteria > Enterobacteria > Kosakonia)
Derived from the reference map by orthology, which does not show that the pathway is active here.
Only part of this genome's gene assignments is listed here.
Class: Metabolism > Carbohydrate metabolism

## Reactions
- Propenoyl-CoA <=> 3-Hydroxypropionyl-CoA. 3-Hydroxypropionyl-CoA <=> Propenoyl-CoA + H2O (R03045, EC 4.2.1.17). Catalysed by 3-hydroxyacyl-CoA dehydrogenase / enoyl-CoA hydratase / 3-hydroxybutyryl-CoA epimerase / enoyl-CoA isomerase: fadB (Q5705_19210).
- (Z)-But-2-ene-1,2,3-tricarboxylate <=> (2S,3R)-3-Hydroxybutane-1,2,3-tricarboxylate. (2S,3R)-3-Hydroxybutane-1,2,3-tricarboxylate <=> (Z)-But-2-ene-1,2,3-tricarboxylate + H2O (R04425, EC 4.2.1.99). Catalysed by aconitate hydratase 2 / 2-methylisocitrate dehydratase: acnB (Q5705_12630).
- (2S,3R)-3-Hydroxybutane-1,2,3-tricarboxylate <=> Succinate. (2S,3R)-3-Hydroxybutane-1,2,3-tricarboxylate <=> Pyruvate + Succinate (R00409, EC 4.1.3.30). Catalysed by isocitrate/methylisocitrate lyase: aceA (Q5705_12255).
- Propanoyl-CoA <=> Propionyladenylate. Propionyladenylate + CoA <=> AMP + Propanoyl-CoA (R00926, EC 6.2.1.1). Catalysed by acetyl-CoA synthetase: acs (Q5705_11880).
- Propionyladenylate <=> Propanoate. ATP + Propanoate <=> Diphosphate + Propionyladenylate (R01354, EC 6.2.1.1). Catalysed by acetyl-CoA synthetase: acs.
- Propanoyl phosphate <=> Propanoyl-CoA. Propanoyl-CoA + Orthophosphate <=> Propanoyl phosphate + CoA (R00921, EC 2.3.1.8). Catalysed by phosphate acetyltransferase: pta (Q5705_04665).
- 2-Oxobutanoate <=> Propanoyl-CoA. 2-Oxobutanoate + CoA <=> Propanoyl-CoA + Formate (R06987, EC 2.3.1.54). Catalysed by formate C-acetyltransferase: pflB (Q5705_08350).
- Enzyme N6-(dihydrolipoyl)lysine => Enzyme N6-(lipoyl)lysine. Enzyme N6-(dihydrolipoyl)lysine + NAD+ <=> Enzyme N6-(lipoyl)lysine + NADH + H+ (R07618, EC 1.8.1.4). Catalysed by dihydrolipoyl dehydrogenase: lpdA (Q5705_12650).
- Propanoate <=> Propanoyl phosphate. ATP + Propanoate <=> ADP + Propanoyl phosphate (R01353, EC 2.7.2.1). Catalysed by acetate kinase: ackA (Q5705_04660).
- Acetyl-CoA => Malonyl-CoA. ATP + Acetyl-CoA + HCO3- <=> ADP + Orthophosphate + Malonyl-CoA (R00742, EC 6.4.1.2). Catalysed by acetyl-CoA carboxylase, biotin carboxylase subunit: accC (Q5705_19695); acetyl-CoA carboxylase carboxyl transferase subunit beta: accD (Q5705_04800).
- Succinate <=> Succinyl-CoA. ATP + Succinate + CoA <=> ADP + Orthophosphate + Succinyl-CoA (R00405, EC 6.2.1.5). Catalysed by succinyl-CoA synthetase alpha subunit: sucD (Q5705_07340); succinyl-CoA synthetase beta subunit: sucC (Q5705_07335).
- Propane-1,2-diol => Propanal. Propane-1,2-diol <=> Propanal + H2O (R02376, EC 4.2.1.28). Catalysed by propanediol dehydratase medium subunit: pduD (Q5705_03460).
